glycolate and glyoxylate degradation II

Organism: Oryza rufipogon
Source: OrufipogonCyc enzyme list, placed on PMN pathways by enzyme name (computationally predicted pathway/genome database)

Identifier: GLYOXDEG-PWY
Synonyms: glyoxylate degradation
Pathway class: Glycolate Degradation
Evidence in the reference record: experimental

Summary (from the reference record of this pathway):
General background: Glycolate as an intermediate of the photorespiration pathway as well as glyoxylate an compound involved in the glyoxylate cycle are compounds that can branch off from those pathways. Both compounds are recycled as carbon and energy source in the glycolate and glyoxylate degradation (this pathway) which channels the metabolism towards the TCA cycle II (plants and fungi), the central component of carbohydrate metabolism. About the pathway: The two reactions of this pathway are embedded in other pathways as well (see photorespiration, glyoxylate cycle). The first step is catalyzed by glycolate dehydrogenase, the enzyme that oxidizes glycolate and forms glyoxylate. It has not been ruled out that the enzyme might be involved in other catalytic activities in vivo as well [PMID 14966218]. The second step is carried out by malate synthase, one of the key enzymes in the glyoxylate cycle. The enzyme has been identified in Arabidopsis and shown to be partially dispensable for lipid utilization and gluconeogenesis in Arabidopsis seedlings [PMID 15272001]. Usually the enzyme participates in storage lipid mobilization in germinating seeds and seedlings of higher plants by catalyzing the condensation of glyoxylate and acetyl coenzyme A to form malate [PMID 2914930].

Reaction steps:
1. an oxidized electron carrier + glycolate => a reduced two electron carrier + glyoxylate (EC 1.1.99.14; GLYCOLATEDEHYDRO-RXN)
   enzyme: glycolate dehydrogenase, encoded by ORUFI07G03700, ORUFI02G00160
2. acetyl-CoA + H2O + glyoxylate => H+ + (S)-malate + coenzyme A (EC 2.3.3.9; MALSYN-RXN)
   enzyme: malate synthase A, encoded by ORUFI04G18150

Genes (3): ORUFI07G03700, ORUFI02G00160, ORUFI04G18150
